Glycolysis / Gluconeogenesis in Candidatus Methanomethylophilus alvi Mx1201
Subsystem of KBase model GCF_000300255.2, a genome-scale metabolic model of Candidatus Methanomethylophilus alvi Mx1201. It holds 10 reactions and 8 genes.
The model file names no subsystems; reactions are grouped by the subsystem or pathway that their identifiers have in BiGG, VMH, KEGG or MetaCyc, so a group may be only a fragment of its pathway.

1. 2-Phospho-D-glycerate 2,3-phosphomutase, EC 5.4.2.1, 5.4.2.11, 5.4.2.12
   2-Phospho-D-glycerate <=> 3-Phosphoglycerate  (cytosol)
   Genes: gpmA [MMALV_RS04730]

2. ATP:3-phospho-D-glycerate 1-phosphotransferase, EC 2.7.2.3
   ATP + 3-Phosphoglycerate <=> ADP + 1,3-Bisphospho-D-glycerate  (cytosol)
   Genes: MMALV_RS07340

3. D-Glyceraldehyde-3-phosphate:NAD+ oxidoreductase(phosphorylating), EC 1.2.1.12, 1.2.1.59
   NAD + Phosphate + Glyceraldehyde3-phosphate <=> NADH + H+ + 1,3-Bisphospho-D-glycerate  (cytosol)
   Genes: MMALV_RS07345

4. D-Glyceraldehyde-3-phosphate:NADP+ oxidoreductase(phosphorylating), EC 1.2.1.13, 1.2.1.59
   NADPH + H+ + 1,3-Bisphospho-D-glycerate => NADP + Phosphate + Glyceraldehyde3-phosphate  (cytosol)
   Genes: MMALV_RS07345

5. D-glyceraldehyde-3-phosphate aldose-ketose-isomerase, EC 5.3.1.1
   Glyceraldehyde3-phosphate <=> Glycerone-phosphate  (cytosol)
   Genes: tpiA [MMALV_RS04875]

6. Ethanol:NAD+ oxidoreductase, EC 1.1.1.1, 1.1.1.71
   NAD + Ethanol <=> NADH + H+ + Acetaldehyde  (cytosol)
   Genes: MMALV_RS02385

7. pyruvate:thiamin diphosphate acetaldehydetransferase (decarboxylating), EC 1.2.4.1, 2.2.1.6, 4.1.1.1
   Pyruvate + TPP + H+ => CO2 + 2-Hydroxyethyl-ThPP  (cytosol)
   Genes: ilvB [MMALV_RS07350] and ilvB [MMALV_RS07365]

8. 2-phospho-D-glycerate hydro-lyase (phosphoenolpyruvate-forming), EC 4.2.1.11
   2-Phospho-D-glycerate <=> H2O + Phosphoenolpyruvate  (cytosol)
   Genes: eno [MMALV_RS02355]

9. D-glucose 1-epimerase, EC 5.1.3.3
   D-Glucose <=> beta-D-Glucose  (cytosol)
   Genes: MMALV_RS02685

10. alpha-D-Glucose 1-phosphate 1,6-phosphomutase, EC 5.4.2.2, 5.4.2.5
   D-glucose-6-phosphate => Glucose-1-phosphate  (cytosol)

Genes: MMALV_RS07345, tpiA, MMALV_RS07340, gpmA, MMALV_RS02385, ilvB, eno, MMALV_RS02685